GDP-L-fucose biosynthesis via de novo pathway in Mucilaginibacter frigoritolerans

Class: Nucleotide-sugar biosynthesis. Proteins placed by automatic annotation (unreviewed entries).

Sub-pathway: GDP-L-fucose from GDP-alpha-D-mannose
Step 2 of 2: GDP-L-fucose synthase (EC 1.1.1.271). Genes: fcl (JN11_00346, A0A562UG83)
  GDP-beta-L-fucose + NADP(+) = GDP-4-dehydro-alpha-D-rhamnose + NADPH + H(+) [RHEA:18885]
